A KEGG organism pathway
Organism: Pseudomonas eucalypticola (Prokaryotes > Bacteria > other Gammaproteobacteria > Pseudomonas)
Genes are placed on KEGG's reference pathway by orthology. The organism may not use every step.

Reactions
L-Tyrosine <=> 3-(4-Hydroxyphenyl)pyruvate. L-Tyrosine + 2-Oxoglutarate <=> 3-(4-Hydroxyphenyl)pyruvate + L-Glutamate (R00734, EC 2.6.1.1, 2.6.1.57, 2.6.1.9). Catalysed by aspartate aminotransferase: HWQ56_17110; aspartate aminotransferase: HWQ56_07025; histidinol-phosphate aminotransferase: HWQ56_11630, HWQ56_21410, HWQ56_24165; aromatic-amino-acid transaminase: HWQ56_19050, HWQ56_20455.
Prephenate => 3-(4-Hydroxyphenyl)pyruvate. Prephenate + NAD+ <=> 3-(4-Hydroxyphenyl)pyruvate + CO2 + NADH + H+ (R01728, EC 1.3.1.12). Catalysed by cyclohexadieny/prephenate dehydrogenase / 3-phosphoshikimate 1-carboxyvinyltransferase: HWQ56_21405.

This pathway is Novobiocin biosynthesis - Pseudomonas eucalypticola.
KEGG pathway pez00401
Class: Metabolism > Biosynthesis of other secondary metabolites
